Pathway: Acarbose and validamycin biosynthesis - Bacteroides stercoris
KEGG pathway bste00525
Organism: Bacteroides stercoris (Prokaryotes > Bacteria > Bacteroidota > Bacteroides)
Projected from a reference pathway through KEGG orthologs, so not all of it need apply to this organism.
Class: Metabolism > Biosynthesis of other secondary metabolites

[Reactions]
  D-Glucose 1-phosphate => dTDP-glucose. dTTP + D-Glucose 1-phosphate <=> Diphosphate + dTDP-glucose (R02328, EC 2.7.7.24). Catalysed by glucose-1-phosphate thymidylyltransferase: rfbA (K6V31_07215).
  dTDP-glucose => dTDP-4-oxo-6-deoxy-D-glucose. dTDP-glucose <=> dTDP-4-oxo-6-deoxy-D-glucose + H2O (R06513, EC 4.2.1.46). Catalysed by dTDP-glucose 4,6-dehydratase: rfbB (K6V31_07210).
